Regulon: Tp3g13230 targets
Species: Thellungiella parvula
Database: PlantRegMap
Method: promoter scan with the factor's binding motif, no further support

Genes with the motif in their promoter (133):
Tp4g03910, Tp3g05260, Tp7g00190, Tp5g07740, Tp5g13540, Tp6g19850, Tp1g07540, Tp5g01630, Tp2g28190, Tp2g26710, Tp2g21970, Tp7g24630, Tp2g13500, Tp2g18100, Tp5g15050, Tp3g31170, Tp2g08500, Tp6g33300, Tp1g07860, Tp7g35750, Tp5g00380, Tp1g04700, Tp6g25890, Tp5g09390, Tp6g36180,
Tp5g00950, Tp7g22870, Tp1g23100, Tp1g33180, Tp3g08050, Tp2g21200, Tp5g10960, Tp1g12620, Tp6g35760, Tp3g31090, Tp5g30760, Tp6g13310, Tp6g05500, Tp6g33980, Tp1g19660, Tp1g06520, Tp5g14670, Tp1g05760, Tp6g29510, Tp6g24700, Tp4g05820, Tp4g29310, Tp7g36100, Tp4g17060, Tp6g30850,
Tp7g28820, Tp1g12350, Tp7g06270, Tp5g26790, Tp5g11590, Tp1g29410, Tp5g04620, Tp2g20570, Tp6g05390, Tp5g14130, Tp3g08070, Tp1g00060, Tp3g00240, Tp3g01450, Tp1g29810, Tp3g22040, Tp2g26260, Tp5g18550, Tp6g13600, Tp3g17510, Tp4g05180, Tp3g00040, Tp6g20780, Tp1g35860, Tp2g30370,
Tp4g28940, Tp1g16510, Tp5g14680, Tp5g16230, Tp3g33270, Tp7g11980, Tp3g00050, Tp3g12380, Tp4g18960, Tp1g34450, Tp6g41030, Tp6g40930, Tp5g05120, Tp6g17700, Tp3g12370, Tp5g00900, Tp1g16500, Tp3g24150, Tp4g12120, Tp7g22530, Tp5g27250, Tp3g08060, Tp4g21870, Tp5g04740, Tp6g01680,
Tp1g29820, Tp1g20340, Tp5g32060, Tp7g22880, Tp1g05590, Tp1g27400, Tp6g13300, Tp1g17020, Tp2g23750, Tp1g20400, Tp6g13590, Tp2g22110, Tp4g05860, Tp1g06510, Tp3g27100, Tp5g24310, Tp6g17690, Tp3g20900, Tp1g11790, Tp2g05520, Tp4g00670, Tp7g17530, Tp3g03470, Tp2g26330, Tp7g06220,
Tp1g00050, Tp7g18580, Tp7g37120, Tp2g13590, Tp7g21030, Tp4g26750, Tp5g14740, Tp5g17360
